Regulon: AALP_AA5G103100 targets
Species: Arabis alpina
Database: PlantRegMap
Method: promoter scan with the factor's binding motif, no further support

Genes with the motif in their promoter (510):
AALP_AA3G071900, AALP_AA6G066900, AALP_AA2G093600, AALP_AA1G247500, AALP_AA4G097900, AALP_AA2G023000, AALP_AA7G217900, AALP_AA7G205000, AALP_AA5G031500, AALP_AA5G086100, AALP_AA4G193900, AALP_AA3G205700, MED17, AALP_AA5G274900, AALP_AA3G081300, AALP_AA4G164700, AALP_AA3G131900, AALP_AA2G093400, AALP_AAs46524U000200, AALP_AA5G073800, AALP_AA2G020500, AALP_AA4G039600, AALP_AA1G107800, AALP_AA6G037400, AALP_AA8G153600,
AALP_AA7G017400, AALP_AA1G256500, AALP_AAs48387U000100, AALP_AA2G108500, AALP_AA2G139000, AALP_AA5G071500, AALP_AA4G143000, AALP_AA6G276100, AALP_AA8G488800, AALP_AA2G103300, AALP_AA6G243300, AALP_AA7G020500, AALP_AA8G177400, AALP_AAs55242U000300, AALP_AA4G171500, AALP_AA7G091300, AALP_AAs51353U000400, AALP_AA3G363500, AALP_AA8G448400, AALP_AA1G098500, AALP_AA4G234800, AALP_AA5G084100, AALP_AA6G243000, AALP_AA3G196100, AALP_AA2G003600,
AALP_AA2G236200, AALP_AA2G046300, AALP_AA8G071800, AALP_AA3G334700, AALP_AAs74153U000300, AALP_AA6G147400, AALP_AA4G143600, AALP_AA5G145300, AALP_AA3G128700, AALP_AA6G343700, AALP_AAs47366U000100, AALP_AA2G120400, AALP_AA4G013900, AALP_AA1G282400, AALP_AA8G008900, AALP_AA7G105000, AALP_AA1G172200, AALP_AA6G113300, AALP_AA7G024600, AALP_AA7G039700, AALP_AA6G238500, AALP_AA1G041100, AALP_AA7G118900, AALP_AA7G047700, AALP_AA7G027800,
AALP_AA6G095300, AALP_AA8G184300, AALP_AA6G216700, AALP_AA3G065500, AALP_AA4G151700, AALP_AAs46104U000100, AALP_AAs48951U000100, AALP_AA1G134400, AALP_AA4G104000, AALP_AA6G229000, AALP_AA8G410700, AALP_AAs65158U000100, AALP_AA4G242400, AALP_AA1G346700, AALP_AA1G130400, AALP_AA4G234700, AALP_AA2G047900, AALP_AA4G145900, AALP_AA8G208100, AALP_AAs50665U000300, AALP_AA1G281600, AALP_AA5G005800, AALP_AA5G027000, AALP_AA8G241000, AALP_AA1G219800,
AALP_AA3G094100, AALP_AA5G032100, AALP_AAs70578U000100, AALP_AA3G018400, AALP_AA8G432500, AALP_AA3G055000, AALP_AA7G050300, AALP_AA6G146800, AALP_AA5G272100, AALP_AA6G157400, AALP_AA6G357600, AALP_AA5G262000, AALP_AA5G222200, AALP_AA5G068600, AALP_AA7G103700, AALP_AA5G053600, AALP_AA7G131500, AALP_AA6G001300, AALP_AA6G307900, AALP_AA6G180400, AALP_AA4G119300, AALP_AA7G051700, AALP_AA5G051900, AALP_AA1G295100, AALP_AA1G202400,
AALP_AA7G047500, AALP_AA6G265700, AALP_AA3G094700, AALP_AA6G320500, AALP_AA1G019300, AALP_AA5G187800, AALP_AA5G016300, AALP_AA6G126700, AALP_AAs58765U000400, AALP_AA8G072300, PFP-ALPHA, AALP_AA5G196500, AALP_AA5G152500, AALP_AA6G160100, AALP_AA5G092100, AALP_AA4G025100, AALP_AA6G030500, AALP_AA2G069900, AALP_AA6G308800, AALP_AA3G345300, AALP_AA6G036900, AALP_AAs43016U000500, AALP_AA2G023800, AALP_AAs39991U000100, AALP_AA1G327900,
AALP_AAs66509U000300, AALP_AA6G090800, AALP_AA8G444500, AALP_AAs55729U000100, AALP_AAs43988U000100, AALP_AA1G073800, AALP_AA4G186400, AALP_AA8G374400, AALP_AA3G319400, AALP_AA1G215500, AALP_AA1G291000, AALP_AA5G096700, AALP_AA8G431900, AALP_AA8G175500, AALP_AA3G334200, AALP_AA6G246700, AALP_AA6G263700, AALP_AAs60231U000100, AALP_AA8G127600, AALP_AA5G152900, AALP_AA2G176500, AALP_AA8G090400, AALP_AA8G071900, AALP_AA6G191100, AALP_AA8G253200,
AALP_AA6G123400, AALP_AA6G121500, AALP_AA8G166800, AALP_AA3G314100, AALP_AA2G011400, AALP_AA8G458100, AALP_AA7G106500, AALP_AA5G076100, AALP_AA6G098000, AALP_AA5G057400, AALP_AA8G103300, AALP_AA5G170000, AALP_AA5G188500, AALP_AA4G035500, AALP_AA2G261500, AALP_AA1G187300, AALP_AA8G304100, AALP_AA4G059700, AALP_AA1G300100, AALP_AA1G168500, AALP_AA1G272300, AALP_AA5G007400, AALP_AA1G331200, AALP_AA8G412000, AALP_AAs40594U000100,
AALP_AA4G098000, AALP_AAs49591U000100, AALP_AA2G018300, AALP_AA3G180200, AALP_AA5G292800, AALP_AA8G217400, AALP_AA1G116800, AALP_AA6G290500, AALP_AA6G143500, AALP_AA4G115100, AALP_AA3G018300, AALP_AA5G269500, AALP_AA1G073700, AALP_AA5G292900, AALP_AA2G141800, AALP_AA6G077500, AALP_AA8G011900, AALP_AA1G326800, AALP_AAs50606U000100, AALP_AA7G127900, AALP_AA8G488900, AALP_AA1G222800, AALP_AA6G001400, AALP_AA2G136500, AALP_AA5G083300,
AALP_AA4G142600, AALP_AA5G180000, AALP_AAs52950U000100, AALP_AA1G328300, AALP_AAs48356U000200, AALP_AA4G075900, AALP_AA8G370900, AALP_AA1G222900, AALP_AA5G242100, AALP_AA3G100400, AALP_AA2G052100, AALP_AA6G200300, AALP_AA8G090100, AALP_AA1G146700, AALP_AA4G057600, AALP_AA5G075300, AALP_AA8G248900, AALP_AA6G261600, AALP_AA8G419800, AALP_AA1G049900, AALP_AA8G055100, AALP_AA2G080300, AALP_AA3G130200, AALP_AA5G154900, AALP_AA5G049400,
AALP_AA1G024300, AALP_AA7G033100, AALP_AA3G274000, AALP_AAs75054U000100, AALP_AA6G314800, AALP_AA6G171900, AALP_AA8G382600, AALP_AA6G235600, AALP_AAs73982U000100, AALP_AA1G088000, AALP_AA5G094900, AALP_AA4G081200, AALP_AA7G116400, AALP_AAs52895U000200, AALP_AA4G125200, AALP_AA3G208900, AALP_AA6G168200, AALP_AA4G099500, AALP_AA4G148900, AALP_AA5G060900, AALP_AA8G464200, AALP_AA5G291300, AALP_AA2G065800, AALP_AA8G479100, AALP_AA1G284500,
AALP_AA1G066000, AALP_AA8G046700, AALP_AA2G224900, AALP_AA3G196200, AALP_AA8G144500, AALP_AA3G314900, AALP_AA1G018000, AALP_AA8G160900, AALP_AA7G268700, AALP_AA2G143800, AALP_AA5G174300, AALP_AA2G063600, AALP_AA7G079500, AALP_AA1G098900, AALP_AA7G260500, AALP_AA1G146800, AALP_AA3G165700, AALP_AA1G055000, AALP_AA2G242900, AALP_AAs42859U000100, AALP_AA3G222700, AALP_AA4G264800, AALP_AA1G313700, AALP_AA6G315100, AALP_AAs68745U000500,
AALP_AA4G165700, AALP_AA3G310700, AALP_AA4G151200, AALP_AA7G165200, AALP_AA6G124300, AALP_AA6G048600, AALP_AA5G099200, AALP_AAs66044U000100, AALP_AA1G178200, AALP_AA8G433800, AALP_AA3G000900, AALP_AA8G224200, AALP_AA8G047200, AALP_AAs58197U000200, AALP_AA4G237000, AALP_AA6G216400, AALP_AA2G193000, AALP_AA3G135800, AALP_AAs65492U000100, AALP_AA3G220100, AALP_AA2G254000, AALP_AA6G329900, AALP_AAs40221U000200, AALP_AA3G094200, AALP_AA5G107300,
AALP_AA5G058900, AALP_AA6G045700, AALP_AA5G094400, AALP_AA8G381400, AALP_AA6G310900, AALP_AA4G196500, AALP_AA1G157300, AALP_AA1G015300, AALP_AA4G136400, AALP_AA6G085600, AALP_AA1G026300, AALP_AAs64709U000100, AALP_AA5G007300, AALP_AA3G300700, AALP_AA3G341100, AALP_AA8G432200, AALP_AA1G247900, AALP_AA8G034100, AALP_AA3G099800, AALP_AA3G102600, AALP_AAs40221U000300, AALP_AA8G487700, AALP_AA3G131300, AALP_AAs41246U000200, AALP_AA2G254100,
AALP_AA6G098900, AALP_AA8G052500, AALP_AA2G028300, AALP_AA7G223700, AALP_AA6G110800, AALP_AA2G116500, AALP_AA6G315000, AALP_AA8G035600, AALP_AA3G140000, AALP_AA7G144400, AALP_AA1G236600, AALP_AA2G156900, AALP_AA1G006400, AALP_AAs58765U000200, AALP_AAs49591U000200, AALP_AA1G037800, AALP_AA6G274100, AALP_AA1G132800, AALP_AAs61518U000200, AALP_AA2G231900, AALP_AA6G315700, AALP_AA8G291200, AALP_AAs67435U000300, AALP_AA5G075700, AALP_AA4G241500,
AALP_AA1G325200, AALP_AA1G029800, AALP_AA8G473000, AALP_AA2G193800, AALP_AA3G304200, AALP_AA2G009300, AALP_AA3G035200, AALP_AA4G248000, AALP_AA1G192000, AALP_AA6G206100, AALP_AA5G128200, AALP_AAs41246U000700, AALP_AA2G081400, AALP_AA5G270900, AALP_AA1G067300, AALP_AAs66747U002200, AALP_AA8G467400, AALP_AA8G505300, AALP_AA4G138500, AALP_AA2G095000, AALP_AA8G488100, AALP_AAs56947U000100, AALP_AA6G140200, AALP_AA2G069800, AALP_AA8G476000,
AALP_AA2G230500, AALP_AA8G060600, AALP_AA5G040800, AALP_AA7G007500, AALP_AA6G199000, AALP_AA6G175500, AALP_AA6G022900, AALP_AA3G060200, AALP_AA4G237600, AALP_AA7G077300, AALP_AA6G097500, AALP_AA7G115400, AALP_AA8G075900, AALP_AA4G217800, AALP_AA6G336800, AALP_AA2G220400, AALP_AAs73797U000300, PFK, AALP_AA3G297000, AALP_AA1G255100, AALP_AA2G140700, AALP_AA8G476600, AALP_AA7G155600, AALP_AA8G387500, AALP_AAs41034U000100,
AALP_AA4G006300, AALP_AA5G094300, AALP_AA3G066300, AALP_AA3G132300, AALP_AA3G074600, AALP_AA1G230700, AALP_AAs60231U000200, AALP_AA3G205300, AALP_AA2G107900, AALP_AA6G295900, AALP_AA6G148300, AALP_AA1G066100, AALP_AA5G002200, AALP_AA4G059600, AALP_AA3G188200, AALP_AA1G053300, AALP_AA7G165600, AALP_AA1G331700, AALP_AA3G016200, AALP_AA8G002200, AALP_AA6G221000, AALP_AA1G205900, AALP_AA3G081900, AALP_AA1G326200, AALP_AA5G195900,
AALP_AA2G138900, AALP_AAs60089U000500, AALP_AA7G106400, AALP_AA4G128000, AALP_AA8G502300, AALP_AA7G224700, AALP_AA8G185900, AALP_AA4G207400, AALP_AAs58545U000100, AALP_AA8G223800, AALP_AA1G271000, AALP_AA4G188200, AALP_AA5G187700, AALP_AA2G124400, AALP_AA8G483000, AALP_AA5G021900, AALP_AA1G342400, AALP_AAs51720U000200, AALP_AA2G106800, AALP_AA4G151600, AALP_AA1G226900, AALP_AA2G146700, AALP_AA8G008200, AALP_AA7G254700, AALP_AA8G110600,
AALP_AA4G188600, AALP_AA6G278000, AALP_AAs60109U000100, AALP_AA8G263900, AALP_AA2G020300, AALP_AAs43032U000200, AALP_AAs51044U000100, AALP_AAs70678U000100, AALP_AA5G076200, AALP_AA4G156900, AALP_AA4G157300, AALP_AA1G098000, AALP_AA2G125900, AALP_AA5G009100, AALP_AA6G310300, AALP_AA7G018100, AALP_AA5G172600, AALP_AA2G047800, AALP_AA2G071000, AALP_AA5G113800, AALP_AAs54367U000900, AALP_AA4G035600, AALP_AAs58904U000700, AALP_AA3G003200, AALP_AA7G073000,
AALP_AA7G066800, AALP_AA8G486100, AALP_AAs65865U000100, AALP_AA5G118000, AALP_AA6G148200, AALP_AA1G122800, AALP_AA5G045300, AALP_AAs65349U000100, AALP_AA4G261700, AALP_AA8G173100
